One subsystem of AGORA2 Cryocola sp 340MFSha3 1, a genome-scale metabolic model of Cryocola sp 340MFSha3 1, version 2.01: 15 reactions and 12 genes.

1. L-aspartate oxidase, EC 1.4.3.16
   L-aspartate + H2O + O2 -> Hydrogen peroxide + Ammonium + Oxaloacetate  (cytosol)
   Genes: H284_RS0117705
   MetaNetX MNXR81763

2. L-aspartate oxidase, EC 1.4.3.16
   L-aspartate + Fumarate -> H+ + Iminoaspartate + Succinate  (cytosol)

3. quinolinate synthase, EC 4.1.99.-
   Dihydroxyacetone phosphate + Iminoaspartate -> 2 H2O + phosphate + quinolinate(2-)  (cytosol)
   Genes: H284_RS0117710
   MetaNetX MNXR84092

4. Nicotinate-Nucleotide Diphosphorylase (Carboxylating), EC 2.4.2.19
   2 H+ + 5-Phospho-alpha-D-ribose 1-diphosphate + quinolinate(2-) -> CO2 + Nicotinate D-ribonucleotide + Diphosphate  (cytosol)
   Genes: H284_RS0117700
   Rhea 12736; KEGG R03348; MetaNetX MNXR101980

5. Nicotinate-Nucleotide Adenylyltransferase, EC 2.7.7.1, 2.7.7.18
   ATP + H+ + Nicotinate D-ribonucleotide -> Deamino-NAD+ + Diphosphate  (cytosol)
   Genes: H284_RS0101420
   Rhea 22863; KEGG R03005; MetaNetX MNXR101978

6. NAD synthase (nh3), EC 6.3.1.5, 6.3.5.1
   ATP + Deamino-NAD+ + Ammonium -> AMP + H+ + NAD+ + Diphosphate  (cytosol)
   Genes: H284_RS0101755
   Rhea 21191; KEGG R00189; MetaNetX MNXR101897

7. Nicotinate-nucleotide dimethylbenzimidazole phosphoribosyltransferase, EC 2.4.2.21
   5,6-Dimethylbenzimidazole + Nicotinate D-ribonucleotide -> N1-(5-Phospho-alpha-D-ribosyl)-5,6-dimethylbenzimidazole + H+ + Nicotinate  (cytosol)
   MetaNetX MNXR3837

8. NAPRTase, EC 2.4.2.11
   H+ + Nicotinate + 5-Phospho-alpha-D-ribose 1-diphosphate -> Nicotinate D-ribonucleotide + Diphosphate  (cytosol)
   Genes: H284_RS0103045
   MetaNetX MNXR101910

9. Nicotinate D-Ribonucleotide Phosphohydrolase, EC 3.1.3.-, 3.1.3.5
   H2O + Nicotinate D-ribonucleotide -> Nicotinate D-ribonucleoside + phosphate  (cytosol)
   Genes: H284_RS0114920
   Rhea 30938; KEGG R03346; MetaNetX MNXR102027

10. nucleotide phosphatase, EC 2.4.2.1
   H+ + Nicotinate + alpha-D-Ribose 1-phosphate <-> Nicotinate D-ribonucleoside + phosphate  (cytosol)
   Genes: H284_RS0105520
   MetaNetX MNXR3856

11. L-aspartate oxidase, EC 1.4.3.16
   L-aspartate + O2 -> Hydrogen peroxide + H+ + Iminoaspartate  (cytosol)
   Genes: H284_RS0117705
   MetaNetX MNXR81767

12. NAD Kinase, EC 2.7.1.23
   ATP + NAD+ -> ADP + H+ + NADP+  (cytosol)
   Genes: H284_RS0104720
   Rhea 18632; KEGG R00104; MetaNetX MNXR101882

13. NAD kinase (dTTP), EC 2.7.1.23
   dTTP + NAD+ -> dTDP + H+ + NADP+  (cytosol)
   Genes: H284_RS0104720
   MetaNetX MNXR94325

14. Purine-Nucleoside Phosphorylase, EC 2.4.2.-, 2.4.2.1
   phosphate + N-Ribosylnicotinamide <-> H+ + Nicotinamide + alpha-D-Ribose 1-phosphate  (cytosol)
   Genes: H284_RS0105520 or H284_RS0108520
   KEGG R02294; MetaNetX MNXR103048

15. nicotinamidase, EC 3.5.1.19
   H2O + Nicotinamide -> Nicotinate + Ammonium  (cytosol)
   Genes: H284_RS0105825 or H284_RS0108530
   MetaNetX MNXR83458

Subsystem: NAD metabolism